PDCD6IP: predicted functional interactions
Reactome functional interaction network. Organism: Homo sapiens.

- PDCD6IP has a predicted functional interaction (classifier score) with ANLN (0.88), ARRDC1 (0.93), ARRDC3 (0.89), CEP55 (0.91), ECT2 (0.89), ELAVL1 (0.90), EPS15 (0.88), GABARAP (0.89), GABARAPL2 (0.90), IPO9 (0.89), ITCH (0.91), ITSN1 (0.92), MAP1LC3A (0.89), MAP1LC3B (0.92), MAP1LC3C (0.89), MAPK1 (0.91), MAPK3 (0.89), NEDD4 (0.89), NR3C1 (0.88), NUP155 (0.89), PARP1 (0.88), PDCD6 (0.94), RUFY1 (0.88), STAM (0.91), TNIP2 (0.89), TUBA1A (0.89), TUBB (0.88), VCP (0.95), WWOX (0.89).